A KEGG organism pathway
Organism: Flavobacterium pallidum (Prokaryotes > Bacteria > Bacteroidota > Flavobacterium)
Projected from a reference pathway through KEGG orthologs, so not all of it need apply to this organism.

Interactions and regulation (reference wiring, genes placed by orthology):
- HYN49_09855 [acrA]/HYN49_06460 [acrA]/HYN49_02845 [acrA] binds HYN49_09850 [acrB].
- The complex of HYN49_09855 [acrA]/HYN49_06460 [acrA]/HYN49_02845 [acrA] + HYN49_09850 [acrB] binds HYN49_05585 [tolC] group (HYN49_05585 [tolC], HYN49_02390 [tolC], HYN49_09385 [tolC], HYN49_09845 [tolC]).
- HYN49_11800 [lpxA] activates KDO2-lipid A.

Genes:
- HYN49_11215: N-acetylmuramoyl-L-alanine amidase [K01448; EC 3.5.1.28]
- HYN49_09695: peptidylprolyl isomerase [K03767; EC 5.2.1.8]
- HYN49_14350: peptidylprolyl isomerase [K03767; EC 5.2.1.8]
- HYN49_09855: efflux transporter periplasmic adaptor subunit [K03585]
- HYN49_06460: efflux transporter periplasmic adaptor subunit [K03585]
- HYN49_02845: efflux RND transporter periplasmic adaptor subunit [K03585]
- HYN49_09850: acriflavin resistance protein [K18138]
- HYN49_05585: transporter [K12340]
- HYN49_02390: transporter [K12340]
- HYN49_09385: TolC family protein [K12340]
- HYN49_09845: transporter [K12340]
- HYN49_11800: acyl-[acyl-carrier-protein]--UDP-N-acetylglucosamine O-acyltransferase [K00677; EC 2.3.1.129]

The pathway described above: Cationic antimicrobial peptide (CAMP) resistance - Flavobacterium pallidum
KEGG pathway fpal01503
Class: Human Diseases > Drug resistance: antimicrobial
